Lamtor2
Organism: Rattus norvegicus (translated from human by orthology)
Evidence: text mining, prediction, high-throughput screens or automatic expansion of pathway diagrams; not curated as such by hand
Identifier: A0A8I6ALB3

Text-mined or predicted regulation:
1. Transcription factors without a cited paper, each regulates transcription of Lamtor2: A0A8I5ZMQ8, E2f4 [PAZAR, DoRothEA confidence D]; A6IYS9 [ReMap, DoRothEA confidence D]; Ets1, Myc, Six5 [ENCODE-proximal]